Chloroalkane and chloroalkene degradation - Simiduia litorea
KEGG pathway slio00625
Organism: Simiduia litorea (Prokaryotes > Bacteria > other Gammaproteobacteria > Simiduia)
Projected from a reference pathway through KEGG orthologs, so not all of it need apply to this organism.
Only part of this genome's gene assignments is listed here.
Class: Metabolism > Xenobiotics biodegradation and metabolism

Reactions:
* Chloroacetaldehyde => Chloroacetic acid. Chloroacetaldehyde + NAD+ + H2O <=> Chloroacetic acid + NADH + H+ (R05286, EC 1.2.1.3). Catalysed by aldehyde dehydrogenase (NAD+): R50072_25230.
* trans-3-Chloro-2-propene-1-ol => trans-3-Chloroallyl aldehyde. trans-3-Chloro-2-propene-1-ol + NAD+ <=> trans-3-Chloroallyl aldehyde + NADH + H+ (R05233, EC 1.1.1.1). Catalysed by S-(hydroxymethyl)glutathione dehydrogenase / alcohol dehydrogenase: R50072_21210.
* trans-3-Chloroallyl aldehyde => trans-3-Chloroacrylic acid. trans-3-Chloroallyl aldehyde + H2O <=> trans-3-Chloroacrylic acid + 2 H+ (R05237, EC 1.2.1.3). Catalysed by aldehyde dehydrogenase (NAD+): R50072_25230.
* cis-3-Chloro-2-propene-1-ol => cis-3-Chloroallyl aldehyde. cis-3-Chloro-2-propene-1-ol + NAD+ <=> cis-3-Chloroallyl aldehyde + NADH + H+ (R05234, EC 1.1.1.1). Catalysed by S-(hydroxymethyl)glutathione dehydrogenase / alcohol dehydrogenase: R50072_21210.
* cis-3-Chloroallyl aldehyde => cis-3-Chloroacrylic acid. cis-3-Chloroallyl aldehyde + H2O <=> cis-3-Chloroacrylic acid + 2 H+ (R05238, EC 1.2.1.3). Catalysed by aldehyde dehydrogenase (NAD+): R50072_25230.
